# Lipid metabolism > lipid degradation > fatty acid degradation > auxiliary degradation activities > acyl-CoA thioesterase

Organism: Gossypium hirsutum
Source: MapMan bin assignment (PLAZA 5.0)

Genes assigned to this bin (6):
- Gohir.D04G137850
- Gohir.D04G137800
- Gohir.A04G098050
- Gohir.A04G098100
- Gohir.D04G137825
- Gohir.A04G098000

Identifier: 5.7.3.5.4
Parent bin: Lipid metabolism > lipid degradation > fatty acid degradation > auxiliary degradation activities
